(R)-pantothenate biosynthesis in Tenacibaculum caenipelagi

Class: Cofactor biosynthesis. Proteins placed by automatic annotation (unreviewed entries).

Sub-pathway: (R)-pantoate from 3-methyl-2-oxobutanoate
Step 1 of 2: 3-methyl-2-oxobutanoate hydroxymethyltransferase (EC 2.1.2.11). Genes: panB (DFQ07_3141, A0A4R6TCG6)
  (6R)-5,10-methylene-5,6,7,8-tetrahydrofolate + 3-methyl-2-oxobutanoate + H2O = 2-dehydropantoate + (6S)-5,6,7,8-tetrahydrofolate [RHEA:11824]
Step 2 of 2: 2-dehydropantoate 2-reductase (EC 1.1.1.169). Genes: DFQ07_1376 (A0A4R6TCJ8)
  (R)-pantoate + NADP(+) = 2-dehydropantoate + NADPH + H(+) [RHEA:16233]

Sub-pathway: beta-alanine from L-aspartate
Step 1 of 1: aspartate 1-decarboxylase (EC 4.1.1.11). Genes: panD (DFQ07_0850, A0A4R6TE89)
  L-aspartate + H(+) = beta-alanine + CO2 [RHEA:19497]

Sub-pathway: (R)-pantothenate from (R)-pantoate and beta-alanine
Step 1 of 1: pantoate--beta-alanine ligase (AMP-forming) (EC 6.3.2.1). Genes: panC (DFQ07_0851, A0A4R6TEW9)
  (R)-pantoate + beta-alanine + ATP = (R)-pantothenate + AMP + diphosphate + H(+) [RHEA:10912]
